MapMan bin: Secondary metabolism > phenolics > flavonoid biosynthesis > anthocyanidins
Species: Solanum lycopersicum
Database: MapMan bin assignment (MapMan store resource 539)
Identifier: 9.2.2.10
Parent bin: Secondary metabolism > phenolics > flavonoid biosynthesis
Child terms with annotated genes: Secondary metabolism > phenolics > flavonoid biosynthesis > anthocyanidins > dihydroflavonol 4-reductase (1); Secondary metabolism > phenolics > flavonoid biosynthesis > anthocyanidins > anthocyanidin synthase (1); Secondary metabolism > phenolics > flavonoid biosynthesis > anthocyanidins > anthocyanidin reductase (1)

Secondary metabolism > phenolics > flavonoid biosynthesis > anthocyanidins > dihydroflavonol 4-reductase (1):
Solyc02g085020

Secondary metabolism > phenolics > flavonoid biosynthesis > anthocyanidins > anthocyanidin synthase (1):
Solyc08g080040

Secondary metabolism > phenolics > flavonoid biosynthesis > anthocyanidins > anthocyanidin reductase (1):
- LOC101263493 (anthocyanidin reductase ((2S)-flavan-3-ol-forming))
